One subsystem of Gut microbiome atlas model msp_0994, a genome-scale metabolic model of Selenomonadaceae bacterium UBA2829 (metagenomic species pangenome msp_0994): 6 reactions.
The model file names no subsystems; reactions are grouped by the subsystem or pathway that their identifiers have in BiGG, VMH, KEGG or MetaCyc, so a group may be only a fragment of its pathway.

1. rxn07573, EC 1.1.1.-
   NADPH + H+ + 3-Oxostearoyl-CoA => NADP + 3-Hydroxystearoyl-CoA  (cytosol)

2. fatty-acid-CoA thioesterase (octadecanoate), EC 3.1.2.2
   H2O + strcoa => CoA + H+ + ocdca  (cytosol)

3. Oleoyl-CoA hydrolase, EC 3.1.2.2
   H2O + Oleoyl-CoA => CoA + H+ + Oleate  (cytosol)

4. Linoleoyl-CoA hydrolase, EC 3.1.2.2
   H2O + Linoleoyl-CoA => CoA + H+ + Linoleate  (cytosol)

5. rxn11713, EC 3.1.2.2
   H2O + alpha-Linolenoyl-CoA => CoA + H+ + Linolenate  (cytosol)

6. rxn11716, EC 3.1.2.2
   H2O + gamma-Linolenoyl-CoA => CoA + H+ + Gamolenic acid  (cytosol)

Subsystem: Biosynthesis of unsaturated fatty acids